Pyridoxine 5'-phosphate biosynthesis in Pacificitalea manganoxidans

Class: Cofactor biosynthesis. Proteins placed by automatic annotation (unreviewed entries).

Sub-pathway: pyridoxine 5'-phosphate from D-erythrose 4-phosphate
Step 4 of 5: 4-hydroxythreonine-4-phosphate dehydrogenase (EC 1.1.1.262). Genes: pdxA (CBW24_06405, A0A291LYY4)
  4-(phosphooxy)-L-threonine + NAD(+) = 3-amino-2-oxopropyl phosphate + CO2 + NADH [RHEA:32275]
Step 5 of 5: pyridoxine 5'-phosphate synthase (EC 2.6.99.2). Genes: pdxJ (CBW24_01890, A0A291LVW0)
  3-amino-2-oxopropyl phosphate + 1-deoxy-D-xylulose 5-phosphate = pyridoxine 5'-phosphate + phosphate + 2 H2O + H(+) [RHEA:15265]
